A KEGG organism pathway
Organism: Mesotoga prima (Prokaryotes > Bacteria > Thermotogota > Mesotoga)
Derived from the reference map by orthology, which does not show that the pathway is active here.

## Reactions
3-Methyl-2-oxobutanoic acid => L-Valine. L-Valine + 2-Oxoglutarate <=> 3-Methyl-2-oxobutanoic acid + L-Glutamate (R01214, EC 2.6.1.42). Catalysed by branched-chain amino acid aminotransferase: Theba_1244.
(S)-3-Methyl-2-oxopentanoic acid => L-Isoleucine. L-Isoleucine + 2-Oxoglutarate <=> (S)-3-Methyl-2-oxopentanoic acid + L-Glutamate (R02199, EC 2.6.1.42). Catalysed by branched-chain amino acid aminotransferase: Theba_1244.
L-Leucine <=> 4-Methyl-2-oxopentanoate. L-Leucine + 2-Oxoglutarate <=> 4-Methyl-2-oxopentanoate + L-Glutamate (R01090, EC 2.6.1.42). Catalysed by branched-chain amino acid aminotransferase: Theba_1244.

The pathway described above: Valine, leucine and isoleucine biosynthesis - Mesotoga prima
KEGG pathway mpg00290
Class: Metabolism > Amino acid metabolism
